Pathway: Nitrotoluene degradation - Andreesenella formicacetica
KEGG pathway cfm00633
Organism: Andreesenella formicacetica (Prokaryotes > Bacteria > Clostridia > Andreesenella)
Derived from the reference map by orthology, which does not show that the pathway is active here.
Class: Metabolism > Xenobiotics biodegradation and metabolism

Reactions
2,4-Diamino-6-nitrotoluene <=> 2,4-Diamino-6-hydroxylaminotoluene (R08034, EC 1.12.99.6, 1.2.7.1, 1.2.7.4). Catalysed by pyruvate ferredoxin oxidoreductase alpha subunit: porA (BJL90_08465), BJL90_09065; pyruvate ferredoxin oxidoreductase beta subunit: BJL90_08470, BJL90_09070; pyruvate ferredoxin oxidoreductase delta subunit: BJL90_08460, BJL90_09080; pyruvate ferredoxin oxidoreductase gamma subunit: BJL90_08455, BJL90_09075; anaerobic carbon-monoxide dehydrogenase iron sulfur subunit: BJL90_13815, BJL90_18880; anaerobic carbon-monoxide dehydrogenase catalytic subunit: BJL90_04040, BJL90_08730, BJL90_13810, BJL90_18885, BJL90_10555, BJL90_11075; hydrogenase large subunit: BJL90_07980; hydrogenase small subunit: BJL90_07975.

Compounds on the reference map, across all species
4-Cresol; (S)-Methylmalonate semialdehyde; 2,4-Dinitrotoluene; 2,4-Diaminotoluene; Trinitrotoluene; 4-Hydroxylamino-2,6-dinitrotoluene; 2-Hydroxylamino-4,6-dinitrotoluene; 4-Amino-2,6-dinitrotoluene; 2-Amino-4,6-dinitrotoluene; 2,4-Diamino-6-nitrotoluene; 2,6-Diamino-4-nitrotoluene; 2-Amino-4-nitrotoluene; 2,4-Diamino-6-hydroxylaminotoluene; 2,4,6-Triaminotoluene; 2,4,6-Trihydroxytoluene; 2,4-Dihydroxylamino-6-nitrotoluene; 4-Amino-2-hydroxylamino-6-nitrotoluene; 4,4',6,6'-Tetranitro-2,2'-azoxytoluene; 2,4',6,6'-Tetranitro-2',4-azoxytoluene; 2,2',6,6'-Tetranitro-4,4'-azoxytoluene; 2-Amino-5-hydroxyl-4-hydroxylamino-6-nitrotoluene; 4-Acetamido-2-amino-6-nitrotoluene; 4-Methyl-5-nitrocatechol; 2-Hydroxy-5-methylquinone; 2,4,5-Trihydroxytoluene; cis,cis-2,4-Dihydroxy-5-methyl-6-oxo-2,4-hexadienoate; 4-Amino-2-nitrotoluene

Related pathways
Valine, leucine and isoleucine degradation
